Organism: Candidatus Hoaglandella endobia, genome GCF_900044015.1 (Gammaproteobacteria); 1 of 5 orthologous groups of one pathway present.

- Lpd, Dihydrolipoyl dehydrogenase (COG1249; EC 1.8.1.4): A4A70_RS01775 (WP_067567887.1, 478 aa)
Not found in this genome: GcvP1 (COG0403), GcvP2 (COG1003), GcvT (COG0404), GcvH (COG0509)

Pathway or system: Glycine cleavage.
